# Ighv9-4
Organism: Mus musculus (translated from human by orthology)
Evidence: text mining, prediction, high-throughput screens or automatic expansion of pathway diagrams; not curated as such by hand
Identifier: A0A075B5S9

Text-mined or predicted regulation:
1. Transcription factors without a cited paper, each regulates transcription of Ighv9-4: Ctcf, Foxa1 [PAZAR, DoRothEA confidence D]